Organism: Chenopodium quinoa
Source: MapMan bin assignment (PLAZA 5.0)

Genes assigned to this bin (13):
- LOC110722917 (GABA transporter 1-like)
- LOC110704062 (GABA transporter 1-like)
- LOC110731792 (GABA transporter 1-like)
- LOC110731791 (GABA transporter 1-like)
- LOC110699625 (GABA transporter 1-like)
- LOC110738095 (GABA transporter 1-like)
- LOC110722665 (probable GABA transporter 2)
- LOC110699624 (GABA transporter 1-like)
- LOC110738097 (GABA transporter 1-like)
- LOC110699626 (GABA transporter 1-like)
- LOC110738096 (GABA transporter 1-like)
- AUR62010815
- LOC110722918 (GABA transporter 1-like)

MapMan bin: Solute transport > carrier-mediated transport > APC superfamily > AAAP family > gamma-aminobutyric acid transporter (GAT)
Identifier: 24.2.3.4.6
Parent bin: Solute transport > carrier-mediated transport > APC superfamily > AAAP family
